Hymenobacter jejuensis 17J68-5

Carbohydrate-active enzymes of this genome, by CAZy family (locus or protein name [GenBank protein]).
Taxonomy ID: 2502781
Lineage: cellular organisms; Bacteria; Pseudomonadati; FCB group; Bacteroidota/Chlorobiota group; Bacteroidota; Cytophagia; Cytophagales; Hymenobacteraceae; Hymenobacter
Glycoside Hydrolases (GH) in 136 proteins; GlycosylTransferases (GT) in 80 proteins; Polysaccharide Lyases (PL) in 7 proteins; Carbohydrate Esterases (CE) in 17 proteins; Carbohydrate-Binding Modules (CBM) in 34 proteins

GH1 (4): FHG12_09410 [QDA60312.1]; FHG12_20690 [QDA62676.1]; FHG12_09755 [QDA60374.1]; FHG12_17095 [QDA61707.1]
GH2 (8): FHG12_17890 [QDA61852.1]; FHG12_00890 [QDA58745.1]; FHG12_11445 [QDA60678.1]; FHG12_01905 [QDA58930.1]; FHG12_09135 [QDA60266.1]; FHG12_17135 [QDA62625.1]; FHG12_03540 [QDA62442.1]; FHG12_00850 [QDA58737.1]
GH3 (8): FHG12_01785 [QDA58907.1]; FHG12_14380 (fragment) [QDA62593.1]; FHG12_08845 (BglX) [QDA60210.1]; FHG12_09215 [QDA62513.1]; FHG12_00965 [QDA62414.1]; FHG12_16335 [QDA61568.1]; FHG12_04000 [QDA59317.1]; FHG12_16350 [QDA61570.1]
GH5 (1): FHG12_05925 [QDA59672.1]
GH5+CBM6 (1): FHG12_01820 [QDA58914.1]
GH8 (1): FHG12_11460 [QDA60681.1]
GH10 (1): FHG12_09240 [QDA60282.1]
GH13 (7): FHG12_09360 (PulA) [QDA62517.1]; FHG12_10860 [QDA62539.1]; FHG12_01210 [QDA58801.1]; FHG12_08605 [QDA60165.1]; FHG12_14235 [QDA61187.1]; FHG12_14240 [QDA61188.1]; FHG12_08615 [QDA60167.1]
GH15 (1): FHG12_16285 [QDA61559.1]
GH16 (2): FHG12_14715 [QDA61269.1]; FHG12_00880 [QDA58743.1]
GH20 (1): FHG12_13920 [QDA61131.1]
GH23+CBM50+CBM50+CBM50 (1): FHG12_11050 [QDA60605.1]
GH23+CBM50+CBM50+CBM50+CBM50 (1): FHG12_12835 [QDA60933.1]
GH25 (1): FHG12_08770 [QDA60195.1]
GH27 (1): FHG12_16655 [QDA61627.1]
GH27+CBM51 (1): FHG12_15580 [QDA61431.1]
GH28 (5): FHG12_16800 [QDA61654.1]; FHG12_04660 [QDA59437.1]; FHG12_16690 [QDA61633.1]; FHG12_00045 [QDA58587.1]; FHG12_16615 [QDA61619.1]
GH30 (4): FHG12_07475 [QDA59960.1]; FHG12_07470 [QDA59959.1]; FHG12_16340 [QDA62616.1]; FHG12_01825 [QDA58915.1]
GH31 (2): FHG12_14290 [QDA62589.1]; FHG12_16325 [QDA61567.1]
GH32 (1): FHG12_02030 [QDA58953.1]
GH35 (2): FHG12_09205 [QDA62512.1]; FHG12_00910 [QDA58749.1]
GH36 (1): FHG12_20625 [QDA62349.1]
GH37 (1): FHG12_07155 (TreA) [QDA59898.1]
GH39 (1): FHG12_04690 [QDA59443.1]
GH42 (2): FHG12_20285 [QDA62292.1]; FHG12_16330 [QDA62615.1]
GH43 (14): FHG12_16670 [QDA61630.1]; FHG12_10820 [QDA62538.1]; FHG12_00915 [QDA62412.1]; FHG12_16680 [QDA61632.1]; FHG12_05905 [QDA59668.1]; FHG12_00905 [QDA58748.1]; FHG12_05940 [QDA62473.1]; FHG12_15545 [QDA61424.1]; FHG12_17625 [QDA61802.1]; FHG12_01780 [QDA58906.1]; FHG12_11485 [QDA60686.1]; FHG12_15610 [QDA61436.1]; FHG12_01425 [QDA58838.1]; FHG12_05995 [QDA59682.1]
GH43+CBM13 (1): FHG12_15595 [QDA61433.1]
GH43+CBM32 (1): FHG12_08840 [QDA60209.1]
GH43+CBM6 (1): FHG12_11470 [QDA60683.1]
GH43+CBM91 (5): FHG12_00010 [QDA58580.1]; FHG12_11450 [QDA60679.1]; FHG12_20670 [QDA62358.1]; FHG12_11465 [QDA60682.1]; FHG12_16840 [QDA61659.1]
GH43+CBMnc (2): FHG12_09285 [QDA62514.1]; FHG12_05900 [QDA62472.1]
GH51 (2): FHG12_15600 [QDA61434.1]; FHG12_15575 [QDA61430.1]
GH53 (1): FHG12_18135 [QDA61898.1]
GH53+CBM61 (1): FHG12_05260 [QDA59550.1]
GH65 (1): FHG12_01205 [QDA62418.1]
GH67 (1): FHG12_09185 [QDA62511.1]
GH88 (2): FHG12_17120 [QDA61712.1]; FHG12_16770 [QDA61648.1]
GH92 (4): FHG12_08370 [QDA60121.1]; FHG12_09985 [QDA60420.1]; FHG12_08375 [QDA60122.1]; FHG12_16685 [QDA62619.1]
GH95 (2): FHG12_11480 [QDA60685.1]; FHG12_16985 [QDA61686.1]
GH97 (6): FHG12_11455 [QDA60680.1]; FHG12_18265 [QDA61921.1]; FHG12_16755 [QDA61646.1]; FHG12_16760 [QDA61647.1]; FHG12_03600 [QDA59248.1]; FHG12_16660 [QDA61628.1]
GH105 (4): FHG12_00040 [QDA58586.1]; FHG12_00925 [QDA62413.1]; FHG12_00845 [QDA58736.1]; FHG12_04680 [QDA59441.1]
GH106 (4): FHG12_03630 (fragment) [QDA59254.1]; FHG12_16790 [QDA61652.1]; FHG12_20655 [QDA62355.1]; FHG12_04675 [QDA59440.1]
GH113 (1): FHG12_02310 [QDA59005.1]
GH115 (1): FHG12_09245 [QDA60283.1]
GH125 (1): FHG12_12025 [QDA60784.1]
GH127 (1): FHG12_00900 [QDA58747.1]
GH130 (1): FHG12_02105 [QDA58968.1]
GH133 (1): FHG12_00960 [QDA58757.1]
GH136 (2): FHG12_00785 [QDA58724.1]; FHG12_19365 [QDA62126.1]
GH144 (1): FHG12_08835 [QDA60208.1]
GH146 (1): FHG12_16775 [QDA61649.1]
GH147 (1): FHG12_00665 [QDA58700.1]
GH154 (1): FHG12_00930 [QDA58751.1]
GH158 (2): FHG12_19355 [QDA62124.1]; FHG12_14825 [QDA61286.1]
GH159 (1): FHG12_16990 [QDA62623.1]
GH171 (1): FHG12_15415 [QDA61401.1]
GH172 (1): FHG12_05930 [QDA59673.1]
GHnc (3): FHG12_10250 [QDA60467.1]; FHG12_00235 [QDA58621.1]; FHG12_16675 [QDA61631.1]
GT1 (1): FHG12_04290 [QDA59370.1]
GT2 (32): FHG12_07400 [QDA59947.1]; FHG12_03725 [QDA59267.1]; FHG12_03760 [QDA59273.1]; FHG12_04175 [QDA59349.1]; FHG12_14615 [QDA61249.1]; FHG12_20110 [QDA62260.1]; FHG12_04110 [QDA59336.1]; FHG12_07410 [QDA59948.1]; FHG12_01245 [QDA58806.1]; FHG12_04165 [QDA59347.1]; FHG12_07390 [QDA59945.1]; FHG12_18380 [QDA61943.1]; FHG12_01680 [QDA58886.1]; FHG12_01155 [QDA58793.1]; FHG12_03750 [QDA59271.1]; FHG12_04170 [QDA59348.1]; FHG12_18600 [QDA61985.1]; FHG12_04185 (fragment) [QDA59351.1]; FHG12_17455 [QDA61771.1]; FHG12_08625 [QDA60168.1]; FHG12_20230 [QDA62282.1]; FHG12_20225 [QDA62281.1]; FHG12_11570 [QDA60702.1]; FHG12_04130 [QDA59340.1]; FHG12_03745 [QDA59270.1]; FHG12_04155 [QDA59345.1]; FHG12_03130 [QDA59157.1]; FHG12_05600 [QDA59615.1]; FHG12_00265 [QDA58626.1]; FHG12_20810 [QDA62384.1]; FHG12_04200 (fragment) [QDA59354.1]; FHG12_14645 [QDA61255.1]
GT2+GHnc (1): FHG12_19360 [QDA62125.1]
GT3 (1): FHG12_14770 [QDA62598.1]
GT4 (15): FHG12_19675 [QDA62182.1]; FHG12_20405 [QDA62316.1]; FHG12_01165 [QDA58794.1]; FHG12_14620 [QDA61250.1]; FHG12_19670 [QDA62181.1]; FHG12_01660 [QDA58882.1]; FHG12_10995 [QDA60596.1]; FHG12_00165 [QDA62406.1]; FHG12_10715 [QDA60551.1]; FHG12_01675 [QDA58885.1]; FHG12_04120 [QDA59338.1]; FHG12_18535 [QDA61972.1]; FHG12_04150 [QDA59344.1]; FHG12_04005 (BshA) [QDA59318.1]; FHG12_06070 [QDA59696.1]
GT5 (1): FHG12_07955 (fragment) [QDA60046.1]
GT8 (1): FHG12_04135 [QDA59341.1]
GT9 (4): FHG12_12860 [QDA60938.1]; FHG12_11575 [QDA60703.1]; FHG12_14625 [QDA61251.1]; FHG12_12905 [QDA60946.1]
GT19 (1): FHG12_14530 [QDA61239.1]
GT20 (2): FHG12_10630 [QDA60535.1]; FHG12_16290 [QDA61560.1]
GT26 (1): FHG12_01735 [QDA58897.1]
GT28 (1): FHG12_02740 (MurG) [QDA62433.1]
GT30 (1): FHG12_20035 [QDA62246.1]
GT35 (1): FHG12_08590 (GlgP) [QDA60162.1]
GT51 (5): FHG12_12980 [QDA62569.1]; FHG12_04740 (PbpC) [QDA59453.1]; FHG12_06635 [QDA62482.1]; FHG12_14635 [QDA61253.1]; FHG12_18995 (MtgA) [QDA62645.1]
GT119 (2): FHG12_05555 (RodA) [QDA59607.1]; FHG12_02745 [QDA59089.1]
GT121 (3): FHG12_11720 [QDA60726.1]; FHG12_11580 [QDA60704.1]; FHG12_01180 [QDA58797.1]
GTnc (7): FHG12_04190 [QDA59352.1]; FHG12_19095 [QDA62077.1]; FHG12_14285 [QDA61197.1]; FHG12_11940 [QDA60770.1]; FHG12_00190 (PseG) [QDA58612.1]; FHG12_04105 [QDA59335.1]; FHG12_04420 [QDA59393.1]
PL1 (1): FHG12_10300 [QDA62529.1]
PL10 (1): FHG12_20930 (PelA) [QDA62679.1]
PL11 (1): FHG12_01195 [QDA62417.1]
PL22 (1): FHG12_04685 [QDA59442.1]
PL38 (1): FHG12_17115 [QDA61711.1]
PL40 (1): FHG12_16815 [QDA61655.1]
PL42 (1): neuraminidase [QDA58744.1]
CE3 (1): FHG12_05050 [QDA59510.1]
CE4 (1): FHG12_01160 [QDA62416.1]
CE6 (1): FHG12_03535 [QDA59236.1]
CE8 (2): FHG12_00015 [QDA58581.1]; FHG12_00020 [QDA58582.1]
CE9 (1): FHG12_04525 (NagA) [QDA59412.1]
CE11 (1): FHG12_19825 [QDA62208.1]
CE12 (5): FHG12_00025 [QDA58583.1]; FHG12_16995 [QDA61687.1]; FHG12_04615 [QDA59429.1]; FHG12_00030 [QDA58584.1]; FHG12_01200 [QDA58800.1]
CE14 (1): FHG12_18830 (Bshb1) [QDA62031.1]
CE15 (1): FHG12_03625 [QDA59253.1]
CE20 (3): FHG12_10200 [QDA60457.1]; FHG12_04670 [QDA59439.1]; FHG12_09210 [QDA60277.1]
CBM13 (1): FHG12_02940 [QDA59122.1]
CBM20+CBM20+GH77 (1): FHG12_09575 [QDA60339.1]
CBM35 (1): FHG12_20615 [QDA62675.1]
CBM48+GH13 (2): FHG12_14775 [QDA62599.1]; FHG12_14275 [QDA61195.1]
CBM50 (2): FHG12_11200 [QDA60632.1]; FHG12_18835 [QDA62642.1]
CBM50+CBM50 (1): FHG12_16925 [QDA61675.1]
CBM57+CBM57+CBMnc (2): FHG12_02210 [QDA58988.1]; FHG12_14895 [QDA61300.1]
CBM57+CBMnc (1): FHG12_14890 [QDA61299.1]
CBM61 (1): FHG12_00145 [QDA58604.1]
CBM98+CBM48+GH13 (1): FHG12_00635 [QDA62409.1]
CBM103 (1): FHG12_14710 [QDA61268.1]
CBM108 (1): FHG12_16765 [QDA62620.1]